Pathway: Ribosome biogenesis in eukaryotes - Syngnathus scovelli (Gulf pipefish) (part 2 of 2)
KEGG pathway sscv03008
Organism: Syngnathus scovelli (Gulf pipefish) (Eukaryotes > Animals > Fishes > other Teleostei)
Genes are placed on KEGG's reference pathway by orthology. The organism may not use every step.

Genes
125966429: large subunit 28S/25S ribosomal RNA [K01982]
125966432: large subunit 28S/25S ribosomal RNA [K01982]
125966436: large subunit 28S/25S ribosomal RNA [K01982]
125966442: large subunit 28S/25S ribosomal RNA [K01982]
125966447: large subunit 28S/25S ribosomal RNA [K01982]
125966450: large subunit 28S/25S ribosomal RNA [K01982]
125966453: large subunit 28S/25S ribosomal RNA [K01982]
125966457: large subunit 28S/25S ribosomal RNA [K01982]
125966461: large subunit 28S/25S ribosomal RNA [K01982]
125966466: large subunit 28S/25S ribosomal RNA [K01982]
125966469: large subunit 28S/25S ribosomal RNA [K01982]
125966472: large subunit 28S/25S ribosomal RNA [K01982]
125966474: large subunit 28S/25S ribosomal RNA [K01982]
125966477: large subunit 28S/25S ribosomal RNA [K01982]
125966480: large subunit 28S/25S ribosomal RNA [K01982]
125966487: large subunit 28S/25S ribosomal RNA [K01982]
125966488: large subunit 28S/25S ribosomal RNA [K01982]
125966524: large subunit 28S/25S ribosomal RNA [K01982]
125966527: large subunit 28S/25S ribosomal RNA [K01982]
125966528: large subunit 28S/25S ribosomal RNA [K01982]
125966531: large subunit 28S/25S ribosomal RNA [K01982]
125966534: large subunit 28S/25S ribosomal RNA [K01982]
125966537: large subunit 28S/25S ribosomal RNA [K01982]
125966543: large subunit 28S/25S ribosomal RNA [K01982]
125966547: large subunit 28S/25S ribosomal RNA [K01982]
125966549: large subunit 28S/25S ribosomal RNA [K01982]
125966553: large subunit 28S/25S ribosomal RNA [K01982]
125966556: large subunit 28S/25S ribosomal RNA [K01982]
125966565: large subunit 28S/25S ribosomal RNA [K01982]
125966568: large subunit 28S/25S ribosomal RNA [K01982]
125966571: large subunit 28S/25S ribosomal RNA [K01982]
125966575: large subunit 28S/25S ribosomal RNA [K01982]
125966579: large subunit 28S/25S ribosomal RNA [K01982]
125966581: large subunit 28S/25S ribosomal RNA [K01982]
125966584: large subunit 28S/25S ribosomal RNA [K01982]
125966588: large subunit 28S/25S ribosomal RNA [K01982]
125966593: large subunit 28S/25S ribosomal RNA [K01982]
125966596: large subunit 28S/25S ribosomal RNA [K01982]
125966599: large subunit 28S/25S ribosomal RNA [K01982]
125966602: large subunit 28S/25S ribosomal RNA [K01982]
125966605: large subunit 28S/25S ribosomal RNA [K01982]
125966608: large subunit 28S/25S ribosomal RNA [K01982]
125966613: large subunit 28S/25S ribosomal RNA [K01982]
125966618: large subunit 28S/25S ribosomal RNA [K01982]
125966620: large subunit 28S/25S ribosomal RNA [K01982]
125966623: large subunit 28S/25S ribosomal RNA [K01982]
125967970: large subunit 28S/25S ribosomal RNA [K01982]
125967973: large subunit 28S/25S ribosomal RNA [K01982]
125967978: large subunit 28S/25S ribosomal RNA [K01982]
125967980: large subunit 28S/25S ribosomal RNA [K01982]
125967984: large subunit 28S/25S ribosomal RNA [K01982]
125968009: large subunit 28S/25S ribosomal RNA [K01982]
125968015: large subunit 28S/25S ribosomal RNA [K01982]
125968017: large subunit 28S/25S ribosomal RNA [K01982]
125968021: large subunit 28S/25S ribosomal RNA [K01982]
125968024: large subunit 28S/25S ribosomal RNA [K01982]
125968028: large subunit 28S/25S ribosomal RNA [K01982]
125968030: large subunit 28S/25S ribosomal RNA [K01982]
125968033: large subunit 28S/25S ribosomal RNA [K01982]
125968040: large subunit 28S/25S ribosomal RNA [K01982]
125968042: large subunit 28S/25S ribosomal RNA [K01982]
125968046: large subunit 28S/25S ribosomal RNA [K01982]
125968049: large subunit 28S/25S ribosomal RNA [K01982]
125968053: large subunit 28S/25S ribosomal RNA [K01982]
125968055: large subunit 28S/25S ribosomal RNA [K01982]
125968067: large subunit 28S/25S ribosomal RNA [K01982]
125968070: large subunit 28S/25S ribosomal RNA [K01982]
125968073: large subunit 28S/25S ribosomal RNA [K01982]
125968081: large subunit 28S/25S ribosomal RNA [K01982]
125968086: large subunit 28S/25S ribosomal RNA [K01982]
125968089: large subunit 28S/25S ribosomal RNA [K01982]
125968112: large subunit 28S/25S ribosomal RNA [K01982]
125968115: large subunit 28S/25S ribosomal RNA [K01982]
125968117: large subunit 28S/25S ribosomal RNA [K01982]
125968122: large subunit 28S/25S ribosomal RNA [K01982]
125968125: large subunit 28S/25S ribosomal RNA [K01982]
125968156: large subunit 28S/25S ribosomal RNA [K01982]
125968164: large subunit 28S/25S ribosomal RNA [K01982]
125968167: large subunit 28S/25S ribosomal RNA [K01982]
125968170: large subunit 28S/25S ribosomal RNA [K01982]
125968191: large subunit 28S/25S ribosomal RNA [K01982]
125968194: large subunit 28S/25S ribosomal RNA [K01982]
125968196: large subunit 28S/25S ribosomal RNA [K01982]
125968202: large subunit 28S/25S ribosomal RNA [K01982]
125968205: large subunit 28S/25S ribosomal RNA [K01982]
125968259: large subunit 28S/25S ribosomal RNA [K01982]
125968262: large subunit 28S/25S ribosomal RNA [K01982]
125968267: large subunit 28S/25S ribosomal RNA [K01982]
125968270: large subunit 28S/25S ribosomal RNA [K01982]
125968282: large subunit 28S/25S ribosomal RNA [K01982]
125968288: large subunit 28S/25S ribosomal RNA [K01982]
125968291: large subunit 28S/25S ribosomal RNA [K01982]
125968294: large subunit 28S/25S ribosomal RNA [K01982]
125968296: large subunit 28S/25S ribosomal RNA [K01982]
125968311: large subunit 28S/25S ribosomal RNA [K01982]
125968313: large subunit 28S/25S ribosomal RNA [K01982]
125968314: large subunit 28S/25S ribosomal RNA [K01982]
125968315: large subunit 28S/25S ribosomal RNA [K01982]
125968316: large subunit 28S/25S ribosomal RNA [K01982]
125968317: large subunit 28S/25S ribosomal RNA [K01982]
125968326: large subunit 28S/25S ribosomal RNA [K01982]
125968329: large subunit 28S/25S ribosomal RNA [K01982]
125968332: large subunit 28S/25S ribosomal RNA [K01982]
125968335: large subunit 28S/25S ribosomal RNA [K01982]
125968338: large subunit 28S/25S ribosomal RNA [K01982]
125969813: large subunit 28S/25S ribosomal RNA [K01982]
125969816: large subunit 28S/25S ribosomal RNA [K01982]
125969819: large subunit 28S/25S ribosomal RNA [K01982]
125969824: large subunit 28S/25S ribosomal RNA [K01982]
125969826: large subunit 28S/25S ribosomal RNA [K01982]
125969839: large subunit 28S/25S ribosomal RNA [K01982]
125969840: large subunit 28S/25S ribosomal RNA [K01982]
125969841: large subunit 28S/25S ribosomal RNA [K01982]
125969842: large subunit 28S/25S ribosomal RNA [K01982]
125969843: large subunit 28S/25S ribosomal RNA [K01982]
125969844: large subunit 28S/25S ribosomal RNA [K01982]
125969845: large subunit 28S/25S ribosomal RNA [K01982]
125969856: large subunit 28S/25S ribosomal RNA [K01982]
125969861: large subunit 28S/25S ribosomal RNA [K01982]
125969873: large subunit 28S/25S ribosomal RNA [K01982]
125969883: large subunit 28S/25S ribosomal RNA [K01982]
125969884: large subunit 28S/25S ribosomal RNA [K01982]
125969885: large subunit 28S/25S ribosomal RNA [K01982]
125969887: large subunit 28S/25S ribosomal RNA [K01982]
125969889: large subunit 28S/25S ribosomal RNA [K01982]
125969902: large subunit 28S/25S ribosomal RNA [K01982]
125969903: large subunit 28S/25S ribosomal RNA [K01982]
125969906: large subunit 28S/25S ribosomal RNA [K01982]
125969907: large subunit 28S/25S ribosomal RNA [K01982]
125969922: large subunit 28S/25S ribosomal RNA [K01982]
125969924: large subunit 28S/25S ribosomal RNA [K01982]
125969925: large subunit 28S/25S ribosomal RNA [K01982]
125969926: large subunit 28S/25S ribosomal RNA [K01982]
125969927: large subunit 28S/25S ribosomal RNA [K01982]
125969944: large subunit 28S/25S ribosomal RNA [K01982]
125969946: large subunit 28S/25S ribosomal RNA [K01982]
125969948: large subunit 28S/25S ribosomal RNA [K01982]
125969949: large subunit 28S/25S ribosomal RNA [K01982]
125969950: large subunit 28S/25S ribosomal RNA [K01982]
125969951: large subunit 28S/25S ribosomal RNA [K01982]
125969952: large subunit 28S/25S ribosomal RNA [K01982]
125969968: large subunit 28S/25S ribosomal RNA [K01982]
125969969: large subunit 28S/25S ribosomal RNA [K01982]
125969970: large subunit 28S/25S ribosomal RNA [K01982]
125969971: large subunit 28S/25S ribosomal RNA [K01982]
125969972: large subunit 28S/25S ribosomal RNA [K01982]
125969984: large subunit 28S/25S ribosomal RNA [K01982]
125969985: large subunit 28S/25S ribosomal RNA [K01982]
125969987: large subunit 28S/25S ribosomal RNA [K01982]
125969988: large subunit 28S/25S ribosomal RNA [K01982]
125969989: large subunit 28S/25S ribosomal RNA [K01982]
125971658: large subunit 28S/25S ribosomal RNA [K01982]
125971659: large subunit 28S/25S ribosomal RNA [K01982]
125971660: large subunit 28S/25S ribosomal RNA [K01982]
125971662: large subunit 28S/25S ribosomal RNA [K01982]
125971663: large subunit 28S/25S ribosomal RNA [K01982]
125971664: large subunit 28S/25S ribosomal RNA [K01982]
125971673: large subunit 28S/25S ribosomal RNA [K01982]
125971674: large subunit 28S/25S ribosomal RNA [K01982]
125971675: large subunit 28S/25S ribosomal RNA [K01982]
125971676: large subunit 28S/25S ribosomal RNA [K01982]
125971677: large subunit 28S/25S ribosomal RNA [K01982]
125971690: large subunit 28S/25S ribosomal RNA [K01982]
125971691: large subunit 28S/25S ribosomal RNA [K01982]
125971692: large subunit 28S/25S ribosomal RNA [K01982]
125971694: large subunit 28S/25S ribosomal RNA [K01982]
125971722: large subunit 28S/25S ribosomal RNA [K01982]
125971723: large subunit 28S/25S ribosomal RNA [K01982]
125971724: large subunit 28S/25S ribosomal RNA [K01982]
125971740: large subunit 28S/25S ribosomal RNA [K01982]
125971741: large subunit 28S/25S ribosomal RNA [K01982]
125971742: large subunit 28S/25S ribosomal RNA [K01982]
125971743: large subunit 28S/25S ribosomal RNA [K01982]
125971744: large subunit 28S/25S ribosomal RNA [K01982]
125971746: large subunit 28S/25S ribosomal RNA [K01982]
125973094: large subunit 28S/25S ribosomal RNA [K01982]
125973095: large subunit 28S/25S ribosomal RNA [K01982]
125973096: large subunit 28S/25S ribosomal RNA [K01982]
125973097: large subunit 28S/25S ribosomal RNA [K01982]
125973098: large subunit 28S/25S ribosomal RNA [K01982]
125973117: large subunit 28S/25S ribosomal RNA [K01982]
125973119: large subunit 28S/25S ribosomal RNA [K01982]
125973120: large subunit 28S/25S ribosomal RNA [K01982]
125973132: large subunit 28S/25S ribosomal RNA [K01982]
125973133: large subunit 28S/25S ribosomal RNA [K01982]
125973134: large subunit 28S/25S ribosomal RNA [K01982]
125973135: large subunit 28S/25S ribosomal RNA [K01982]
125973147: large subunit 28S/25S ribosomal RNA [K01982]
125973148: large subunit 28S/25S ribosomal RNA [K01982]
125973149: large subunit 28S/25S ribosomal RNA [K01982]
125973150: large subunit 28S/25S ribosomal RNA [K01982]
125973151: large subunit 28S/25S ribosomal RNA [K01982]
125973158: large subunit 28S/25S ribosomal RNA [K01982]
125973159: large subunit 28S/25S ribosomal RNA [K01982]
125973160: large subunit 28S/25S ribosomal RNA [K01982]
125974513: large subunit 28S/25S ribosomal RNA [K01982]
125974514: large subunit 28S/25S ribosomal RNA [K01982]
125974515: large subunit 28S/25S ribosomal RNA [K01982]
125974516: large subunit 28S/25S ribosomal RNA [K01982]
125974526: large subunit 28S/25S ribosomal RNA [K01982]
125974527: large subunit 28S/25S ribosomal RNA [K01982]
125974528: large subunit 28S/25S ribosomal RNA [K01982]
125974529: large subunit 28S/25S ribosomal RNA [K01982]
125974542: large subunit 28S/25S ribosomal RNA [K01982]
125974543: large subunit 28S/25S ribosomal RNA [K01982]
125974544: large subunit 28S/25S ribosomal RNA [K01982]
125974551: large subunit 28S/25S ribosomal RNA [K01982]
125974552: large subunit 28S/25S ribosomal RNA [K01982]
125974553: large subunit 28S/25S ribosomal RNA [K01982]
125974562: large subunit 28S/25S ribosomal RNA [K01982]
125974563: large subunit 28S/25S ribosomal RNA [K01982]
125974564: large subunit 28S/25S ribosomal RNA [K01982]
125974573: large subunit 28S/25S ribosomal RNA [K01982]
125974574: large subunit 28S/25S ribosomal RNA [K01982]
125974575: large subunit 28S/25S ribosomal RNA [K01982]
125974613: large subunit 28S/25S ribosomal RNA [K01982]
125974614: large subunit 28S/25S ribosomal RNA [K01982]
125974615: large subunit 28S/25S ribosomal RNA [K01982]
125974616: large subunit 28S/25S ribosomal RNA [K01982]
125976002: large subunit 28S/25S ribosomal RNA [K01982]
125976003: large subunit 28S/25S ribosomal RNA [K01982]
125976011: large subunit 28S/25S ribosomal RNA [K01982]
125976012: large subunit 28S/25S ribosomal RNA [K01982]
125976013: large subunit 28S/25S ribosomal RNA [K01982]
125976021: large subunit 28S/25S ribosomal RNA [K01982]
125976022: large subunit 28S/25S ribosomal RNA [K01982]
125976029: large subunit 28S/25S ribosomal RNA [K01982]
125976030: large subunit 28S/25S ribosomal RNA [K01982]
125976038: large subunit 28S/25S ribosomal RNA [K01982]
125976039: large subunit 28S/25S ribosomal RNA [K01982]
125976040: large subunit 28S/25S ribosomal RNA [K01982]
125976047: large subunit 28S/25S ribosomal RNA [K01982]
125976057: large subunit 28S/25S ribosomal RNA [K01982]
125976058: large subunit 28S/25S ribosomal RNA [K01982]
125976059: large subunit 28S/25S ribosomal RNA [K01982]
125976065: large subunit 28S/25S ribosomal RNA [K01982]
125976066: large subunit 28S/25S ribosomal RNA [K01982]
125976067: large subunit 28S/25S ribosomal RNA [K01982]
125976617: large subunit 28S/25S ribosomal RNA [K01982]
125976618: large subunit 28S/25S ribosomal RNA [K01982]
125976619: large subunit 28S/25S ribosomal RNA [K01982]
125976626: large subunit 28S/25S ribosomal RNA [K01982]
125976627: large subunit 28S/25S ribosomal RNA [K01982]
125976637: large subunit 28S/25S ribosomal RNA [K01982]
125976638: large subunit 28S/25S ribosomal RNA [K01982]
125976639: large subunit 28S/25S ribosomal RNA [K01982]
125976647: large subunit 28S/25S ribosomal RNA [K01982]
125976648: large subunit 28S/25S ribosomal RNA [K01982]
125976649: large subunit 28S/25S ribosomal RNA [K01982]
125976662: large subunit 28S/25S ribosomal RNA [K01982]
125976663: large subunit 28S/25S ribosomal RNA [K01982]
125976670: large subunit 28S/25S ribosomal RNA [K01982]
125976674: large subunit 28S/25S ribosomal RNA [K01982]
125977987: large subunit 28S/25S ribosomal RNA [K01982]
125977988: large subunit 28S/25S ribosomal RNA [K01982]
125977989: large subunit 28S/25S ribosomal RNA [K01982]
125977995: large subunit 28S/25S ribosomal RNA [K01982]
125978011: large subunit 28S/25S ribosomal RNA [K01982]
125978016: large subunit 28S/25S ribosomal RNA [K01982]
125978018: large subunit 28S/25S ribosomal RNA [K01982]
125978022: large subunit 28S/25S ribosomal RNA [K01982]
125978024: large subunit 28S/25S ribosomal RNA [K01982]
125978029: large subunit 28S/25S ribosomal RNA [K01982]
125978031: large subunit 28S/25S ribosomal RNA [K01982]
125978035: large subunit 28S/25S ribosomal RNA [K01982]
125978037: large subunit 28S/25S ribosomal RNA [K01982]
125978038: large subunit 28S/25S ribosomal RNA [K01982]
125978044: large subunit 28S/25S ribosomal RNA [K01982]
125978047: large subunit 28S/25S ribosomal RNA [K01982]
125978049: large subunit 28S/25S ribosomal RNA [K01982]
125978053: large subunit 28S/25S ribosomal RNA [K01982]
125979123: large subunit 28S/25S ribosomal RNA [K01982]
125979127: large subunit 28S/25S ribosomal RNA [K01982]
125979129: large subunit 28S/25S ribosomal RNA [K01982]
125979133: large subunit 28S/25S ribosomal RNA [K01982]
125979140: large subunit 28S/25S ribosomal RNA [K01982]
125979146: large subunit 28S/25S ribosomal RNA [K01982]
125979148: large subunit 28S/25S ribosomal RNA [K01982]
125979153: large subunit 28S/25S ribosomal RNA [K01982]
125979159: large subunit 28S/25S ribosomal RNA [K01982]
125979161: large subunit 28S/25S ribosomal RNA [K01982]
125979165: large subunit 28S/25S ribosomal RNA [K01982]
125979167: large subunit 28S/25S ribosomal RNA [K01982]
125979171: large subunit 28S/25S ribosomal RNA [K01982]
125979173: large subunit 28S/25S ribosomal RNA [K01982]
125979178: large subunit 28S/25S ribosomal RNA [K01982]
125980321: large subunit 28S/25S ribosomal RNA [K01982]
125980325: large subunit 28S/25S ribosomal RNA [K01982]
125980329: large subunit 28S/25S ribosomal RNA [K01982]
125980330: large subunit 28S/25S ribosomal RNA [K01982]
125980336: large subunit 28S/25S ribosomal RNA [K01982]
125980342: large subunit 28S/25S ribosomal RNA [K01982]
125980347: large subunit 28S/25S ribosomal RNA [K01982]
125980350: large subunit 28S/25S ribosomal RNA [K01982]
125980352: large subunit 28S/25S ribosomal RNA [K01982]
125980356: large subunit 28S/25S ribosomal RNA [K01982]
125980358: large subunit 28S/25S ribosomal RNA [K01982]
125980362: large subunit 28S/25S ribosomal RNA [K01982]
125980364: large subunit 28S/25S ribosomal RNA [K01982]
125980368: large subunit 28S/25S ribosomal RNA [K01982]
125980373: large subunit 28S/25S ribosomal RNA [K01982]
125981662: large subunit 28S/25S ribosomal RNA [K01982]
125981664: large subunit 28S/25S ribosomal RNA [K01982]
125981668: large subunit 28S/25S ribosomal RNA [K01982]
125981670: large subunit 28S/25S ribosomal RNA [K01982]
125981675: large subunit 28S/25S ribosomal RNA [K01982]
125981678: large subunit 28S/25S ribosomal RNA [K01982]
125981680: large subunit 28S/25S ribosomal RNA [K01982]
125981684: large subunit 28S/25S ribosomal RNA [K01982]
125981687: large subunit 28S/25S ribosomal RNA [K01982]
125981691: large subunit 28S/25S ribosomal RNA [K01982]
125981695: large subunit 28S/25S ribosomal RNA [K01982]
125981698: large subunit 28S/25S ribosomal RNA [K01982]
125982953: large subunit 28S/25S ribosomal RNA [K01982]
125982957: large subunit 28S/25S ribosomal RNA [K01982]
125982959: large subunit 28S/25S ribosomal RNA [K01982]
125982963: large subunit 28S/25S ribosomal RNA [K01982]
125982965: large subunit 28S/25S ribosomal RNA [K01982]
125982970: large subunit 28S/25S ribosomal RNA [K01982]
125982975: large subunit 28S/25S ribosomal RNA [K01982]
125982981: large subunit 28S/25S ribosomal RNA [K01982]
125982983: large subunit 28S/25S ribosomal RNA [K01982]
125982987: large subunit 28S/25S ribosomal RNA [K01982]
125982990: large subunit 28S/25S ribosomal RNA [K01982]
125982993: large subunit 28S/25S ribosomal RNA [K01982]
125982997: large subunit 28S/25S ribosomal RNA [K01982]
125982999: large subunit 28S/25S ribosomal RNA [K01982]
125983002: large subunit 28S/25S ribosomal RNA [K01982]
125984387: large subunit 28S/25S ribosomal RNA [K01982]
125984388: large subunit 28S/25S ribosomal RNA [K01982]
125984395: large subunit 28S/25S ribosomal RNA [K01982]
125984400: large subunit 28S/25S ribosomal RNA [K01982]
125984403: large subunit 28S/25S ribosomal RNA [K01982]
125984406: large subunit 28S/25S ribosomal RNA [K01982]
125984409: large subunit 28S/25S ribosomal RNA [K01982]
125984412: large subunit 28S/25S ribosomal RNA [K01982]
125984416: large subunit 28S/25S ribosomal RNA [K01982]
125985556: large subunit 28S/25S ribosomal RNA [K01982]
125985585: large subunit 28S/25S ribosomal RNA [K01982]
125985588: large subunit 28S/25S ribosomal RNA [K01982]
125985591: large subunit 28S/25S ribosomal RNA [K01982]
125985595: large subunit 28S/25S ribosomal RNA [K01982]
125985598: large subunit 28S/25S ribosomal RNA [K01982]
125985600: large subunit 28S/25S ribosomal RNA [K01982]
125985604: large subunit 28S/25S ribosomal RNA [K01982]
125985606: large subunit 28S/25S ribosomal RNA [K01982]
125985610: large subunit 28S/25S ribosomal RNA [K01982]
125985612: large subunit 28S/25S ribosomal RNA [K01982]
125985616: large subunit 28S/25S ribosomal RNA [K01982]
125985619: large subunit 28S/25S ribosomal RNA [K01982]
125985622: large subunit 28S/25S ribosomal RNA [K01982]
125986477: large subunit 28S/25S ribosomal RNA [K01982]
125986481: large subunit 28S/25S ribosomal RNA [K01982]
125986488: large subunit 28S/25S ribosomal RNA [K01982]
125986490: large subunit 28S/25S ribosomal RNA [K01982]
125986494: large subunit 28S/25S ribosomal RNA [K01982]
125986497: large subunit 28S/25S ribosomal RNA [K01982]
125986499: large subunit 28S/25S ribosomal RNA [K01982]
125986503: large subunit 28S/25S ribosomal RNA [K01982]
125986506: large subunit 28S/25S ribosomal RNA [K01982]
125986509: large subunit 28S/25S ribosomal RNA [K01982]
125986512: large subunit 28S/25S ribosomal RNA [K01982]
125987639: large subunit 28S/25S ribosomal RNA [K01982]
125987643: large subunit 28S/25S ribosomal RNA [K01982]
125987646: large subunit 28S/25S ribosomal RNA [K01982]
125987649: large subunit 28S/25S ribosomal RNA [K01982]
125987652: large subunit 28S/25S ribosomal RNA [K01982]
125987654: large subunit 28S/25S ribosomal RNA [K01982]
125987658: large subunit 28S/25S ribosomal RNA [K01982]
125987662: large subunit 28S/25S ribosomal RNA [K01982]
125987663: large subunit 28S/25S ribosomal RNA [K01982]
125987665: large subunit 28S/25S ribosomal RNA [K01982]
125987669: large subunit 28S/25S ribosomal RNA [K01982]
125987673: large subunit 28S/25S ribosomal RNA [K01982]
125987675: large subunit 28S/25S ribosomal RNA [K01982]
125987678: large subunit 28S/25S ribosomal RNA [K01982]
125990800: large subunit 28S/25S ribosomal RNA [K01982]
125990806: large subunit 28S/25S ribosomal RNA [K01982]
125990809: large subunit 28S/25S ribosomal RNA [K01982]
125990813: large subunit 28S/25S ribosomal RNA [K01982]
125990819: large subunit 28S/25S ribosomal RNA [K01982]
125990820: large subunit 28S/25S ribosomal RNA [K01982]
125990832: large subunit 28S/25S ribosomal RNA [K01982]
125990836: large subunit 28S/25S ribosomal RNA [K01982]
125990838: large subunit 28S/25S ribosomal RNA [K01982]
125990841: large subunit 28S/25S ribosomal RNA [K01982]
125991876: large subunit 28S/25S ribosomal RNA [K01982]
125991882: large subunit 28S/25S ribosomal RNA [K01982]
125991885: large subunit 28S/25S ribosomal RNA [K01982]
125991889: large subunit 28S/25S ribosomal RNA [K01982]
125991892: large subunit 28S/25S ribosomal RNA [K01982]
125991896: large subunit 28S/25S ribosomal RNA [K01982]
125991900: large subunit 28S/25S ribosomal RNA [K01982]
125992583: large subunit 28S/25S ribosomal RNA [K01982]
125992589: large subunit 28S/25S ribosomal RNA [K01982]
125992592: large subunit 28S/25S ribosomal RNA [K01982]
125992598: large subunit 28S/25S ribosomal RNA [K01982]
125992601: large subunit 28S/25S ribosomal RNA [K01982]
125992604: large subunit 28S/25S ribosomal RNA [K01982]
125992610: large subunit 28S/25S ribosomal RNA [K01982]
125992613: large subunit 28S/25S ribosomal RNA [K01982]
125992706: large subunit 28S/25S ribosomal RNA [K01982]
125992711: large subunit 28S/25S ribosomal RNA [K01982]
125992714: large subunit 28S/25S ribosomal RNA [K01982]
125992717: large subunit 28S/25S ribosomal RNA [K01982]
125992720: large subunit 28S/25S ribosomal RNA [K01982]
125992723: large subunit 28S/25S ribosomal RNA [K01982]
125992727: large subunit 28S/25S ribosomal RNA [K01982]
125992730: large subunit 28S/25S ribosomal RNA [K01982]
125992735: large subunit 28S/25S ribosomal RNA [K01982]
125992738: large subunit 28S/25S ribosomal RNA [K01982]
125992985: large subunit 28S/25S ribosomal RNA [K01982]
125992990: large subunit 28S/25S ribosomal RNA [K01982]
125992991: large subunit 28S/25S ribosomal RNA [K01982]
125992993: large subunit 28S/25S ribosomal RNA [K01982]
125992997: large subunit 28S/25S ribosomal RNA [K01982]
125993000: large subunit 28S/25S ribosomal RNA [K01982]
125993005: large subunit 28S/25S ribosomal RNA [K01982]
125993012: large subunit 28S/25S ribosomal RNA [K01982]
125993016: large subunit 28S/25S ribosomal RNA [K01982]
125993068: large subunit 28S/25S ribosomal RNA [K01982]
125993071: large subunit 28S/25S ribosomal RNA [K01982]
125993074: large subunit 28S/25S ribosomal RNA [K01982]
125993082: large subunit 28S/25S ribosomal RNA [K01982]
125993085: large subunit 28S/25S ribosomal RNA [K01982]
125993089: large subunit 28S/25S ribosomal RNA [K01982]
125993096: large subunit 28S/25S ribosomal RNA [K01982]
125993099: large subunit 28S/25S ribosomal RNA [K01982]
125993103: large subunit 28S/25S ribosomal RNA [K01982]
125993108: large subunit 28S/25S ribosomal RNA [K01982]
125993113: large subunit 28S/25S ribosomal RNA [K01982]
125993116: large subunit 28S/25S ribosomal RNA [K01982]
125993120: large subunit 28S/25S ribosomal RNA [K01982]
125993123: large subunit 28S/25S ribosomal RNA [K01982]
125993126: large subunit 28S/25S ribosomal RNA [K01982]
125993130: large subunit 28S/25S ribosomal RNA [K01982]
125993133: large subunit 28S/25S ribosomal RNA [K01982]
125993136: large subunit 28S/25S ribosomal RNA [K01982]
125993139: large subunit 28S/25S ribosomal RNA [K01982]
125993311: large subunit 28S/25S ribosomal RNA [K01982]
125993314: large subunit 28S/25S ribosomal RNA [K01982]
125993315: large subunit 28S/25S ribosomal RNA [K01982]
125993319: large subunit 28S/25S ribosomal RNA [K01982]
125993322: large subunit 28S/25S ribosomal RNA [K01982]
125993325: large subunit 28S/25S ribosomal RNA [K01982]
125993329: large subunit 28S/25S ribosomal RNA [K01982]
125993332: large subunit 28S/25S ribosomal RNA [K01982]
125993400: large subunit 28S/25S ribosomal RNA [K01982]
125993403: large subunit 28S/25S ribosomal RNA [K01982]
125993406: large subunit 28S/25S ribosomal RNA [K01982]
125993410: large subunit 28S/25S ribosomal RNA [K01982]
125993413: large subunit 28S/25S ribosomal RNA [K01982]
125993416: large subunit 28S/25S ribosomal RNA [K01982]
125993418: large subunit 28S/25S ribosomal RNA [K01982]
125993422: large subunit 28S/25S ribosomal RNA [K01982]
125993425: large subunit 28S/25S ribosomal RNA [K01982]
125993472: large subunit 28S/25S ribosomal RNA [K01982]
125993478: large subunit 28S/25S ribosomal RNA [K01982]
125993481: large subunit 28S/25S ribosomal RNA [K01982]
125993486: large subunit 28S/25S ribosomal RNA [K01982]
125993491: large subunit 28S/25S ribosomal RNA [K01982]
125993494: large subunit 28S/25S ribosomal RNA [K01982]
125993497: large subunit 28S/25S ribosomal RNA [K01982]
125993503: large subunit 28S/25S ribosomal RNA [K01982]
csnk2a2a (125967094): casein kinase 2, alpha prime polypeptide a isoform X1 [K03097; EC 2.7.11.1]
csnk2a2b (125970346): casein kinase II subunit alpha' [K03097; EC 2.7.11.1]
125975568: casein kinase II subunit alpha [K03097; EC 2.7.11.1]
csnk2a4 (125976978): casein kinase II subunit alpha [K03097; EC 2.7.11.1]
csnk2b (125986603): casein kinase II subunit beta [K03115]
eif6 (125977606): translation initiation factor 6 [K03264]
pop5 (125965795): ribonuclease P/MRP protein subunit POP5 [K03537; EC 3.1.26.5]
rpp30 (125991678): ribonuclease P protein subunit p30 isoform X1 [K03539; EC 3.1.26.5]
drosha (125986111): ribonuclease 3 [K03685; EC 3.1.26.3]
gtpbp4 (125985412): nucleolar GTP-binding protein [K06943]
riok1 (125985170): serine/threonine-protein kinase RIO1 [K07178; EC 2.7.11.1]
riok2 (125994459): serine/threonine-protein kinase RIO2 [K07179; EC 2.7.11.1]
nmd3 (125971849): 60S ribosomal export protein NMD3 [K07562]
ran (125986211): GTP-binding nuclear protein Ran [K07936]
rcl1 (125980122): RNA 3'-terminal phosphate cyclase-like protein [K11108]
gar1 (125987221): H/ACA ribonucleoprotein complex subunit 1 [K11128]
nhp2 (125982421): H/ACA ribonucleoprotein complex subunit 2 [K11129]
nop10 (125970809): H/ACA ribonucleoprotein complex subunit 3 [K11130]
dkc1 (125981170): H/ACA ribonucleoprotein complex subunit 4 [K11131; EC 5.4.99.-]
nob1 (125967435): RNA-binding protein NOB1 [K11883]
xrn1 (125984867): 5'-3' exoribonuclease 1 [K12618; EC 3.1.13.-]
xrn2 (125990483): 5'-3' exoribonuclease 2 [K12619; EC 3.1.13.-]
125991572: NHP2-like protein 1 [K12845]
rexo2 (125985806): oligoribonuclease [K13288; EC 3.1.-.-]
nxf1a (125983059): nuclear RNA export factor [K14284]
nxt2 (125984809): NTF2-related export protein 1/2 [K14285]
xpo1b (125978459): exportin-1 [K14290]
125976479: small nucleolar RNA U3 [K14483]
nat10 (125970787): N-acetyltransferase 10 [K14521; EC 2.3.1.-]
rpp38 (125975430): ribonuclease P protein subunit p38 [K14523; EC 3.1.26.5]
125967416: uncharacterized protein LOC125967416 [K14525; EC 3.1.26.5]
125970807: ribonuclease P protein subunit p25-like protein [K14525; EC 3.1.26.5]
rpp25l (125974701): ribonuclease P protein subunit p25-like protein [K14525; EC 3.1.26.5]
pop7 (125976801): ribonuclease P protein subunit p20 [K14527; EC 3.1.26.5]
rpp40 (125985202): ribonuclease P protein subunit p40 [K14530; EC 3.1.26.5]
efl1 (125966883): ribosome assembly protein 1 [K14536; EC 3.6.5.-]
gnl2 (125974983): nuclear GTP-binding protein [K14537]
gnl3l (125977213): nuclear GTP-binding protein [K14538]
gnl3 (125977533): nuclear GTP-binding protein [K14538]
lsg1 (125975913): large subunit GTPase 1 [K14539; EC 3.6.1.-]
nol6 (125994609): U3 small nucleolar RNA-associated protein 22 [K14544]
rrp7a (125984162): ribosomal RNA-processing protein 7 [K14545]
wdr43 (125981243): U3 small nucleolar RNA-associated protein 5 [K14546]
125981244: U3 small nucleolar RNA-associated protein 5 [K14546]
utp4 (125971190): U3 small nucleolar RNA-associated protein 4 [K14548]
utp15 (125993550): U3 small nucleolar RNA-associated protein 15 [K14549]
heatr1 (125991141): U3 small nucleolar RNA-associated protein 10 [K14550]
wdr75 (125973513): NET1-associated nuclear protein 1 (U3 small nucleolar RNA-associated protein 17) [K14552]
utp18 (125983349): U3 small nucleolar RNA-associated protein 18 [K14553]
wdr36 (125979373): U3 small nucleolar RNA-associated protein 21 [K14554]
tbl3 (125983733): U3 small nucleolar RNA-associated protein 13 [K14555]
wdr3 (125974083): U3 small nucleolar RNA-associated protein 12 [K14556]
utp6 (125969379): U3 small nucleolar RNA-associated protein 6 [K14557]
pwp2h (125988261): periodic tryptophan protein 2 [K14558]
mphosph10 (125967478): U3 small nucleolar ribonucleoprotein protein MPP10 [K14559]
imp3 (125985267): U3 small nucleolar ribonucleoprotein protein IMP3 [K14560]
imp4 (125965740): U3 small nucleolar ribonucleoprotein protein IMP4 [K14561]
fbl (125975140): rRNA 2'-O-methyltransferase fibrillarin [K14563; EC 2.1.1.-]
nop56 (125977918): nucleolar protein 56 [K14564]
wdr12 (125989452): nucleolar protein 58 [K14565]
fcf1 (125980409): U3 small nucleolar RNA-associated protein 24 [K14566]
si:dkey-251i10.3 (125980988): U3 small nucleolar RNA-associated protein 14 [K14567]
emg1 (125975796): ribosomal RNA small subunit methyltransferase NEP1 [K14568; EC 2.1.1.260]
bms1 (125990975): ribosome biogenesis protein BMS1 [K14569]
125968993: RNA exonuclease [K14570; EC 3.1.-.-]
rexo1 (125970245): RNA exonuclease [K14570; EC 3.1.-.-]
zgc:152968 (125993981): RNA exonuclease [K14570; EC 3.1.-.-]
nvl (125978574): ribosome biogenesis ATPase [K14571]
mdn1 (125989754): midasin [K14572]
rbm28 (125971027): nucleolar protein 4 [K14573]
sbds (125972066): ribosome maturation protein SDO1 [K14574]
afg2a (125986535): ATPase family gene 2 protein homolog A [K14575]
ak6 (125993661): adenylate kinase isoenzyme 6 isoform X1 [K18532; EC 2.7.4.3]
